Gene set: KEGG_MINOR_HISTOCOMPATIBILITY_ANTIGEN_H13
Species: Populus trichocarpa
Database: PlantGSEA
Description: minor histocompatibility antigen H13

Genes (2):
- Potri.001G276700
- Potri.009G071600
